MapMan bin: Solute transport > channels > chloride anion channel (VCCN)
Species: Hordeum vulgare
Database: MapMan bin assignment (PLAZA 5.0)
Identifier: 24.3.8
Parent bin: Solute transport > channels

Genes assigned to this bin (1):
- Horvu_MOREX_4H01G524100
